Organism: Cricetibacter osteomyelitidis. Proteins placed by automatic annotation (unreviewed entries).

Sub-pathway: D-xylulose 5-phosphate from L-arabinose (bacterial route)
Step 1 of 3: L-arabinose isomerase (EC 5.3.1.4). Genes: araA (EDC44_1123, A0A4R2T2B5)
  beta-L-arabinopyranose = L-ribulose [RHEA:14821]

Pathway: L-arabinose degradation via L-ribulose (carbohydrate degradation) in Cricetibacter osteomyelitidis.
